Membrane Lipid Metabolism in Nakamurella panacisegetis P4 7 KCTC 19426 CECT 7604
Subsystem of EMBL GEMs Nakamurella panacisegetis P4 7 KCTC 19426 CECT 7604, a genome-scale metabolic model of Nakamurella panacisegetis P4 7 KCTC 19426 CECT 7604. It holds 48 reactions and 22 genes.
The model file names no subsystems; reactions are grouped by the subsystem or pathway that their identifiers have in BiGG, VMH, KEGG or MetaCyc, so a group may be only a fragment of its pathway.

- Butanoyl-CoA + FAD <=> Crotonoyl-CoA + FADH2 in the cytosol. Acyl-CoA dehydrogenase (butanoyl-CoA) (EC 1.3.99.3), encoded by WP_090475504.1 or WP_090475829.1 or WP_090476208.1 or WP_090480208.1.
- (S)-3-Hydroxybutanoyl-CoA <=> Crotonoyl-CoA + H2O in the cytosol. 3-hydroxyacyl-CoA dehydratase (3-hydroxybutanoyl-CoA) (EC 4.2.1.55), encoded by WP_090475499.1 or WP_090477304.1 or WP_090478598.1 or WP_090479973.1 or WP_090481663.1 or WP_090481973.1 or WP_090482737.1.
- FAD + Hexanoyl-CoA (n-C6:0CoA) <=> FADH2 + Trans-Hex-2-enoyl-CoA in the cytosol. Acyl-CoA dehydrogenase (hexanoyl-CoA) (EC 1.3.99.3), encoded by WP_090475504.1 or WP_090475829.1 or WP_090476208.1 or WP_090480208.1.
- (S)-3-Hydroxyhexanoyl-CoA <=> H2O + Trans-Hex-2-enoyl-CoA in the cytosol. 3-hydroxyacyl-CoA dehydratase (3-hydroxyhexanoyl-CoA) (EC 4.2.1.74), encoded by WP_090475499.1 or WP_090477304.1 or WP_090478598.1 or WP_090479973.1 or WP_090481663.1 or WP_090481973.1 or WP_090482737.1.
- FAD + Octanoyl-CoA (n-C8:0CoA) <=> FADH2 + Trans-Oct-2-enoyl-CoA in the cytosol. Acyl-CoA dehydrogenase (octanoyl-CoA) (EC 1.3.99.3), encoded by WP_090475504.1 or WP_090475829.1 or WP_090476208.1 or WP_090480208.1.
- (S)-3-Hydroxyoctanoyl-CoA <=> H2O + Trans-Oct-2-enoyl-CoA in the cytosol. 3-hydroxyacyl-CoA dehydratase (3-hydroxyoctanoyl-CoA) (EC 4.2.1.74), encoded by WP_090475499.1 or WP_090477304.1 or WP_090478598.1 or WP_090479973.1 or WP_090481663.1 or WP_090481973.1 or WP_090482737.1.
- Dodecanoyl-CoA (n-C12:0CoA) + FAD => Trans-Dodec-2-enoyl-CoA + FADH2 in the cytosol. Acyl-CoA dehydrogenase (dodecanoyl-CoA) (EC 1.3.99.3), encoded by WP_090475504.1 or WP_090475829.1 or WP_090476208.1 or WP_090480208.1.
- (S)-3-Hydroxydodecanoyl-CoA <=> Trans-Dodec-2-enoyl-CoA + H2O in the cytosol. 3-hydroxyacyl-CoA dehydratase (3-hydroxydodecanoyl-CoA) (EC 4.2.1.74), encoded by WP_090475499.1 or WP_090477304.1 or WP_090478598.1 or WP_090479973.1 or WP_090481663.1 or WP_090481973.1 or WP_090482737.1.
- FAD + Tetradecanoyl-CoA (n-C14:0CoA) <=> FADH2 + Trans-Tetradec-2-enoyl-CoA in the cytosol. Acyl-CoA dehydrogenase (tetradecanoyl-CoA) (EC 1.3.99.3), encoded by WP_090475504.1 or WP_090475829.1 or WP_090476208.1 or WP_090480208.1.
- Tetradecenoyl-CoA (n-C14:1CoA) <=> Trans-Tetradec-2-enoyl-CoA in the cytosol. 3-cis-2-trans-enoyl-CoA isomerase (EC 5.3.3.8), encoded by WP_090475499.1 or WP_090478598.1 or WP_090479973.1 or WP_090481663.1 or WP_090482737.1.
- (S)-3-Hydroxytetradecanoyl-CoA <=> H2O + Trans-Tetradec-2-enoyl-CoA in the cytosol. 3-hydroxyacyl-CoA dehydratase (3-hydroxytetradecanoyl-CoA) (EC 4.2.1.74), encoded by WP_090475499.1 or WP_090477304.1 or WP_090478598.1 or WP_090479973.1 or WP_090481663.1 or WP_090481973.1 or WP_090482737.1.
- FAD + Stearoyl-CoA (n-C18:0CoA) <=> FADH2 + Trans-Octadec-2-enoyl-CoA in the cytosol. Acyl-CoA dehydrogenase (octadecanoyl-CoA), encoded by WP_090475504.1 or WP_090475829.1 or WP_090476208.1 or WP_090480208.1.
- Octadecenoyl-CoA (n-C18:1CoA) <=> Trans-Octadec-2-enoyl-CoA in the cytosol. 3-cis-2-trans-enoyl-CoA isomerase (EC 5.3.3.8), encoded by WP_090475499.1 or WP_090478598.1 or WP_090479973.1 or WP_090481663.1 or WP_090482737.1.
- (S)-3-Hydroxyoctadecanoyl-CoA <=> H2O + Trans-Octadec-2-enoyl-CoA in the cytosol. 3-hydroxyacyl-CoA dehydratase (3-hydroxyoctadecanoyl-CoA) (EC 4.2.1.134), encoded by WP_090475499.1 or WP_090477304.1 or WP_090478598.1 or WP_090479973.1 or WP_090481663.1 or WP_090482737.1.
- Hexadecenoyl-CoA (n-C16:1CoA) <=> Trans-Hexadec-2-enoyl-CoA in the cytosol. 3-cis-2-trans-enoyl-CoA isomerase (EC 5.3.3.8), encoded by WP_090475499.1 or WP_090478598.1 or WP_090479973.1 or WP_090481663.1 or WP_090482737.1.
- FAD + Palmitoyl-CoA (n-C16:0CoA) <=> FADH2 + Trans-Hexadec-2-enoyl-CoA in the cytosol. Acyl-CoA dehydrogenase (hexadecanoyl-CoA) (EC 1.3.99.3), encoded by WP_090475504.1 or WP_090475829.1 or WP_090476208.1 or WP_090480208.1.
- (S)-3-Hydroxyhexadecanoyl-CoA <=> H2O + Trans-Hexadec-2-enoyl-CoA in the cytosol. 3-hydroxyacyl-CoA dehydratase (3-hydroxyhexadecanoyl-CoA) (EC 4.2.1.74), encoded by WP_090475499.1 or WP_090477304.1 or WP_090478598.1 or WP_090479973.1 or WP_090481663.1 or WP_090481973.1 or WP_090482737.1.
- 2 Acetyl-CoA <=> Acetoacetyl-CoA + CoA in the cytosol. Acetyl-CoA C-acetyltransferase (EC 2.3.1.9), encoded by WP_090475475.1 or WP_090475494.1 or WP_090477306.1 or WP_090478563.1.
- Acetoacetyl-CoA + H+ + NADH <=> (S)-3-Hydroxybutanoyl-CoA + NAD+ in the cytosol. 3-hydroxyacyl-CoA dehydrogenase (acetoacetyl-CoA) (EC 1.1.1.35), encoded by WP_090477304.1 or WP_090481976.1.
- (S)-3-Hydroxybutanoyl-CoA + NAD+ => Acetoacetyl-CoA + H+ + NADH in the cytosol. 3-hydroxyacyl-CoA dehydrogenase (acetoacetyl-CoA) (EC 1.1.1.35), encoded by WP_090475113.1 or WP_090477304.1.
- Acetoacetyl-CoA + CoA => 2 Acetyl-CoA in the cytosol. 3-ketoacyl-CoA thiolase (EC 2.3.1.9), encoded by WP_090474846.1 or WP_090475475.1 or WP_090477306.1.
- Acetyl-CoA + Butanoyl-CoA <=> 3-Oxohexanoyl-CoA + CoA in the cytosol. Acetyl-CoA C-acyltransferase (butanoyl-CoA) (r) (EC 2.3.1.9), encoded by WP_090475475.1 or WP_090477306.1.
- 3-Oxohexanoyl-CoA + H+ + NADH <=> (S)-3-Hydroxyhexanoyl-CoA + NAD+ in the cytosol. 3-hydroxyacyl-CoA dehydrogenase (3-oxohexanoyl-CoA) (EC 1.1.1.35), encoded by WP_090477304.1 or WP_090481976.1.
- (S)-3-Hydroxyhexanoyl-CoA + NAD+ => 3-Oxohexanoyl-CoA + H+ + NADH in the cytosol. 3-hydroxyacyl-CoA dehydrogenase (3-oxohexanoyl-CoA) (EC 1.1.1.35), encoded by WP_090475113.1 or WP_090477304.1.
- Acetyl-CoA + Hexanoyl-CoA (n-C6:0CoA) <=> 3-Oxooctanoyl-CoA + CoA in the cytosol. Acetyl-CoA C-acyltransferase (hexanoyl-CoA) (r) (EC 2.3.1.9), encoded by WP_090475475.1 or WP_090477306.1.
- 3-Oxooctanoyl-CoA + H+ + NADH <=> (S)-3-Hydroxyoctanoyl-CoA + NAD+ in the cytosol. 3-hydroxyacyl-CoA dehydrogenase (3-oxooctanoyl-CoA) (EC 1.1.1.35), encoded by WP_090477304.1 or WP_090481976.1.
- (S)-3-Hydroxyoctanoyl-CoA + NAD+ => 3-Oxooctanoyl-CoA + H+ + NADH in the cytosol. 3-hydroxyacyl-CoA dehydrogenase (3-oxooctanoyl-CoA) (EC 1.1.1.35), encoded by WP_090475113.1 or WP_090477304.1.
- Acetyl-CoA + Octanoyl-CoA (n-C8:0CoA) <=> 3-Oxodecanoyl-CoA + CoA in the cytosol. Acetyl-CoA C-acyltransferase (octanoyl-CoA) (r) (EC 2.3.1.9), encoded by WP_090475475.1 or WP_090477306.1.
- 3-Oxodecanoyl-CoA + H+ + NADH <=> (S)-3-Hydroxydecanoyl-CoA + NAD+ in the cytosol. 3-hydroxyacyl-CoA dehydrogenase (3-oxodecanoyl-CoA) (EC 1.1.1.35), encoded by WP_090477304.1 or WP_090481976.1.
- (S)-3-Hydroxydecanoyl-CoA <=> Trans-Dec-2-enoyl-CoA + H2O in the cytosol. 3-hydroxyacyl-CoA dehydratase (3-hydroxydecanoyl-CoA) (EC 4.2.1.74), encoded by WP_090475499.1 or WP_090477304.1 or WP_090478598.1 or WP_090479973.1 or WP_090481663.1 or WP_090481973.1 or WP_090482737.1.
- Decanoyl-CoA (n-C10:0CoA) + FAD <=> Trans-Dec-2-enoyl-CoA + FADH2 in the cytosol. Acyl-CoA dehydrogenase (decanoyl-CoA) (EC 1.3.99.3), encoded by WP_090475504.1 or WP_090475829.1 or WP_090476208.1 or WP_090480208.1.
- (S)-3-Hydroxydecanoyl-CoA + NAD+ => 3-Oxodecanoyl-CoA + H+ + NADH in the cytosol. 3-hydroxyacyl-CoA dehydrogenase (3-oxodecanoyl-CoA) (EC 1.1.1.35), encoded by WP_090475113.1 or WP_090477304.1.
- Acetyl-CoA + Dodecanoyl-CoA (n-C12:0CoA) <=> 3-Oxotetradecanoyl-CoA + CoA in the cytosol. Acetyl-CoA C-acyltransferase (dodecanoyl-CoA) (r) (EC 2.3.1.9), encoded by WP_090477306.1.
- 3-Oxotetradecanoyl-CoA + H+ + NADH <=> (S)-3-Hydroxytetradecanoyl-CoA + NAD+ in the cytosol. 3-hydroxyacyl-CoA dehydrogenase (3-oxotetradecanoyl-CoA) (EC 1.1.1.35), encoded by WP_090477304.1 or WP_090481976.1.
- (S)-3-Hydroxytetradecanoyl-CoA + NAD+ => 3-Oxotetradecanoyl-CoA + H+ + NADH in the cytosol. 3-hydroxyacyl-CoA dehydrogenase (3-oxotetradecanoyl-CoA) (EC 1.1.1.35), encoded by WP_090475113.1 or WP_090477304.1.
- Acetyl-CoA + Tetradecanoyl-CoA (n-C14:0CoA) <=> 3-Oxohexadecanoyl-CoA + CoA in the cytosol. Acetyl-CoA C-acyltransferase (tetradecanoyl-CoA) (r) (EC 2.3.1.9), encoded by WP_090475475.1 or WP_090477306.1.
- 3-Oxohexadecanoyl-CoA + H+ + NADH <=> (S)-3-Hydroxyhexadecanoyl-CoA + NAD+ in the cytosol. 3-hydroxyacyl-CoA dehydrogenase (3-oxohexadecanoyl-CoA) (EC 1.1.1.35), encoded by WP_090477304.1 or WP_090481976.1.
- (S)-3-Hydroxyhexadecanoyl-CoA + NAD+ => 3-Oxohexadecanoyl-CoA + H+ + NADH in the cytosol. 3-hydroxyacyl-CoA dehydrogenase (3-oxohexadecanoyl-CoA) (EC 1.1.1.35), encoded by WP_090475113.1 or WP_090477304.1.
- 3-Oxooctadecanoyl-CoA + CoA <=> Acetyl-CoA + Palmitoyl-CoA (n-C16:0CoA) in the cytosol. Acetyl-CoA acyltransferase (hexadecanoyl-CoA), (r), encoded by WP_090474846.1 or WP_090475475.1 or WP_090477306.1.
- Acetyl-CoA + ATP + Bicarbonate => ADP + H+ + Malonyl-CoA + Phosphate in the cytosol. Acetyl-CoA carboxylase (EC 6.4.1.2), encoded by WP_090474079.1 and WP_090481281.1.
- Acyl carrier protein + Malonyl-CoA <=> CoA + Malonyl-[acyl-carrier protein] in the cytosol. Malonyl-CoA-ACP transacylase (EC 2.3.1.86), encoded by WP_090480135.1.
- Acetyl-CoA + H+ + Malonyl-[acyl-carrier protein] => Acetoacetyl-ACP + CO2 + CoA in the cytosol. Beta-ketoacyl-ACP synthase (2) (EC 2.3.1.180), encoded by WP_090479775.1.
- Acyl carrier protein + Acetyl-CoA <=> Acetyl-ACP + CoA in the cytosol. Acetyl-CoA ACP transacylase (EC 2.3.1.86), encoded by WP_090479775.1.
- 3-Oxododecanoyl-CoA + CoA => Acetyl-CoA + Decanoyl-CoA (n-C10:0CoA) in the cytosol. Acetyl-CoA C-acyltransferase (decanoyl-CoA) (r) (EC 2.3.1.9), encoded by WP_090477306.1.
- 3-Oxododecanoyl-CoA + H+ + NADH <=> (S)-3-Hydroxydodecanoyl-CoA + NAD+ in the cytosol. 3-hydroxyacyl-CoA dehydrogenase (3-oxododecanoyl-CoA) (EC 1.1.1.35), encoded by WP_090477304.1 or WP_090481976.1.
- (S)-3-Hydroxydodecanoyl-CoA + NAD+ => 3-Oxododecanoyl-CoA + H+ + NADH in the cytosol. 3-hydroxyacyl-CoA dehydrogenase (3-oxododecanoyl-CoA) (EC 1.1.1.35), encoded by WP_090475113.1 or WP_090477304.1.
- 3-Oxooctadecanoyl-CoA + H+ + NADH <=> (S)-3-Hydroxyoctadecanoyl-CoA + NAD+ in the cytosol. 3-hydroxyacyl-CoA dehydrogenase (3-oxooctadecanoyl-CoA), peroxisomal (EC 1.1.1.35), encoded by WP_090477304.1 or WP_090481976.1.
- (S)-3-Hydroxyoctadecanoyl-CoA + NAD+ => 3-Oxooctadecanoyl-CoA + H+ + NADH in the cytosol. 3-hydroxyacyl-CoA dehydrogenase (3-oxooctadecanoyl-CoA) (EC 1.1.1.35), encoded by WP_090477304.1.